Organism: Mucilaginibacter aquatilis. Proteins placed by automatic annotation (unreviewed entries).

Sub-pathway: (S)-tetrahydrodipicolinate from L-aspartate
Step 1 of 4: aspartate kinase (EC 2.7.2.4). Genes: GO816_18445 (A0A6I4IHN7)
  L-aspartate + ATP = 4-phospho-L-aspartate + ADP [RHEA:23776]
Step 1 of 4: aspartate kinase (EC 2.7.2.4); homoserine dehydrogenase (EC 1.1.1.3). Genes: thrA (GO816_04470, A0A6I4IQ33)
  L-aspartate + ATP = 4-phospho-L-aspartate + ADP [RHEA:23776]
  L-homoserine + NADP(+) = L-aspartate 4-semialdehyde + NADPH + H(+) [RHEA:15761]
  L-homoserine + NAD(+) = L-aspartate 4-semialdehyde + NADH + H(+) [RHEA:15757]
Step 2 of 4: aspartate-semialdehyde dehydrogenase (EC 1.2.1.11). Genes: asd (GO816_13770, A0A6I4IEH8)
  L-aspartate 4-semialdehyde + phosphate + NADP(+) = 4-phospho-L-aspartate + NADPH + H(+) [RHEA:24284]
Step 3 of 4: 4-hydroxy-tetrahydrodipicolinate synthase (EC 4.3.3.7). Genes: dapA (GO816_03130, A0A6I4I4V6)
  L-aspartate 4-semialdehyde + pyruvate = (2S,4S)-4-hydroxy-2,3,4,5-tetrahydrodipicolinate + H2O + H(+) [RHEA:34171]
Step 4 of 4: 4-hydroxy-tetrahydrodipicolinate reductase (EC 1.17.1.8). Genes: dapB (GO816_15260, A0A6I4IBB7)
  (S)-2,3,4,5-tetrahydrodipicolinate + NAD(+) + H2O = (2S,4S)-4-hydroxy-2,3,4,5-tetrahydrodipicolinate + NADH + H(+) [RHEA:35323]
  (S)-2,3,4,5-tetrahydrodipicolinate + NADP(+) + H2O = (2S,4S)-4-hydroxy-2,3,4,5-tetrahydrodipicolinate + NADPH + H(+) [RHEA:35331]

Sub-pathway: DL-2,6-diaminopimelate from LL-2,6-diaminopimelate
Step 1 of 1: diaminopimelate epimerase (EC 5.1.1.7). Genes: dapF (GO816_13290, A0A6I4IR33)
  (2S,6S)-2,6-diaminopimelate = meso-2,6-diaminopimelate [RHEA:15393]

Sub-pathway: L-lysine from DL-2,6-diaminopimelate
Step 1 of 1: diaminopimelate decarboxylase (EC 4.1.1.20). Genes: lysA (GO816_08360, A0A6I4I7P7)
  meso-2,6-diaminopimelate + H(+) = L-lysine + CO2 [RHEA:15101]

Pathway: L-lysine biosynthesis via DAP pathway (amino-acid biosynthesis) in Mucilaginibacter aquatilis.
